Pathway: Cysteine and methionine metabolism - Sporosarcina sp. P33
KEGG pathway spor00270
Organism: Sporosarcina sp. P33 (Prokaryotes > Bacteria > Bacilli > Sporosarcina)
Genes are placed on KEGG's reference pathway by orthology. The organism may not use every step.
Class: Metabolism > Amino acid metabolism

Cysteine and methionine are sulfur-containing amino acids. Cysteine is synthesized from serine through different pathways in different organism groups. In bacteria and plants, cysteine is converted from serine (via acetylserine) by transfer of hydrogen sulfide. In animals, methionine-derived homocysteine is used as sulfur source and its condensation product with serine (cystathionine) is converted to cysteine. Cysteine is metabolized to pyruvate in multiple routes. Methionine is an essential amino acid, which animals cannot synthesize. In bacteria and plants, methionine is synthesized from aspartate. S-Adenosylmethionine (SAM), synthesized from methionine and ATP, is a methyl group donor in many important transfer reactions including DNA methylation for regulation of gene expression. SAM may also be used to regenerate methionine in the methionine salvage pathway.

Methionine biosynthesis, aspartate => homoserine => methionine (module M00017, complete in this genome)
1. L-Aspartate => 4-Phospho-L-aspartate. ATP + L-Aspartate <=> ADP + 4-Phospho-L-aspartate (R00480, EC 2.7.2.4). Catalysed by aspartate kinase: SporoP33_09335, SporoP33_13705.
2. 4-Phospho-L-aspartate => L-Aspartate 4-semialdehyde. L-Aspartate 4-semialdehyde + Orthophosphate + NADP+ <=> 4-Phospho-L-aspartate + NADPH + H+ (R02291, EC 1.2.1.11). Catalysed by aspartate-semialdehyde dehydrogenase: SporoP33_14535.
3. L-Aspartate 4-semialdehyde <=> L-Homoserine. L-Homoserine + NAD+ <=> L-Aspartate 4-semialdehyde + NADH + H+ (R01773, EC 1.1.1.3). Catalysed by homoserine dehydrogenase: SporoP33_09340. Alternatively: L-Homoserine + NADP+ <=> L-Aspartate 4-semialdehyde + NADPH + H+ (R01775, EC 1.1.1.3). Catalysed by homoserine dehydrogenase: SporoP33_09340.
4. L-Homoserine <=> O-Succinyl-L-homoserine. Succinyl-CoA + L-Homoserine <=> CoA + O-Succinyl-L-homoserine (R01777, EC 2.3.1.46). Catalysed by homoserine O-succinyltransferase/O-acetyltransferase: SporoP33_02970.
5. O-Succinyl-L-homoserine => L-Cystathionine. O-Succinyl-L-homoserine + L-Cysteine <=> L-Cystathionine + Succinate (R03260, EC 2.5.1.48). Catalysed by cystathionine gamma-synthase: SporoP33_06145.
6. From the product of step 3: L-Homoserine => O-Phospho-L-homoserine. ATP + L-Homoserine <=> ADP + O-Phospho-L-homoserine (R01771, EC 2.7.1.39). Catalysed by homoserine kinase: SporoP33_09350.
7. O-Phospho-L-homoserine => L-Cystathionine. Reaction R13363. No gene is listed for this step.
8. L-Cystathionine => L-Homocysteine. L-Cystathionine + H2O <=> L-Homocysteine + Ammonia + Pyruvate (R01286, EC 4.4.1.13). Catalysed by cysteine-S-conjugate beta-lyase: SporoP33_07425.
9. L-Homocysteine => L-Methionine. 5-Methyltetrahydrofolate + L-Homocysteine <=> Tetrahydrofolate + L-Methionine (R00946, EC 2.1.1.13). Catalysed by 5-methyltetrahydrofolate--homocysteine methyltransferase: SporoP33_08065; methionine synthase / methylenetetrahydrofolate reductase (NADH): SporoP33_08060. Alternatively: 5-Methyltetrahydropteroyltri-L-glutamate + L-Homocysteine <=> Tetrahydropteroyltri-L-glutamate + L-Methionine (R04405, EC 2.1.1.14). Catalysed by 5-methyltetrahydropteroyltriglutamate--homocysteine methyltransferase: SporoP33_03125.

Cysteine biosynthesis, serine => cysteine (module M00021, complete in this genome)
1. L-Serine <=> O-Acetyl-L-serine. L-Serine + Acetyl-CoA <=> O-Acetyl-L-serine + CoA (R00586, EC 2.3.1.30). Catalysed by serine O-acetyltransferase: SporoP33_07995.
2. O-Acetyl-L-serine + Hydrogen sulfide => L-Cysteine. O-Acetyl-L-serine + Hydrogen sulfide <=> L-Cysteine + Acetate (R00897, EC 2.5.1.47). Catalysed by cysteine synthase: SporoP33_02670, SporoP33_09705.

Cysteine biosynthesis, methionine => cysteine (module M00609, partly present)
1. L-Methionine => S-Adenosyl-L-methionine. Orthophosphate + Diphosphate + S-Adenosyl-L-methionine <=> ATP + L-Methionine + H2O (R00177, EC 2.5.1.6). Catalysed by S-adenosylmethionine synthetase: SporoP33_03420.
2. S-Adenosyl-L-methionine => S-Adenosyl-L-homocysteine. Reaction R10404. No gene is listed for this step.
3. S-Adenosyl-L-homocysteine => S-Ribosyl-L-homocysteine. S-Adenosyl-L-homocysteine + H2O <=> S-Ribosyl-L-homocysteine + Adenine (R00194, EC 3.2.2.9). Catalysed by adenosylhomocysteine nucleosidase: SporoP33_09060, SporoP33_15520.
4. S-Ribosyl-L-homocysteine => L-Homocysteine. S-Ribosyl-L-homocysteine <=> (S)-4,5-Dihydroxypentane-2,3-dione + L-Homocysteine (R01291, EC 4.4.1.21). Catalysed by S-ribosylhomocysteine lyase: SporoP33_09370.
5. L-Homocysteine => L-Cystathionine. Reaction R10305. No gene is listed for this step.
6. L-Cystathionine <=> L-Cysteine. Reaction R01001. No gene is listed for this step.

Further reactions
  S-Adenosyl-L-methionine => S-Adenosylmethioninamine. S-Adenosyl-L-methionine + H+ <=> S-Adenosylmethioninamine + CO2 (R00178, EC 4.1.1.50). Catalysed by S-adenosylmethionine decarboxylase: SporoP33_05545.
  S-Adenosylmethioninamine => 5'-Methylthioadenosine. S-Adenosylmethioninamine + Putrescine <=> 5'-Methylthioadenosine + Spermidine (R01920, EC 2.5.1.16). Catalysed by spermidine synthase: SporoP33_05555.
  5'-Methylthioadenosine => 5-Methylthio-D-ribose. 5'-Methylthioadenosine + H2O <=> Adenine + 5-Methylthio-D-ribose (R01401, EC 3.2.2.9). Catalysed by adenosylhomocysteine nucleosidase: SporoP33_09060, SporoP33_15520.
  5'-Methylthioadenosine => S-Methyl-5-thio-D-ribose 1-phosphate. 5'-Methylthioadenosine + Orthophosphate <=> Adenine + S-Methyl-5-thio-D-ribose 1-phosphate (R01402, EC 2.4.2.28). Catalysed by purine-nucleoside/S-methyl-5'-thioadenosine phosphorylase / adenosine deaminase: SporoP33_08805.
  4-Methylthio-2-oxobutanoic acid <=> L-Methionine. L-Glutamine + 4-Methylthio-2-oxobutanoic acid <=> 2-Oxoglutaramate + L-Methionine (R12507, EC 2.6.1.117). Catalysed by L-glutamine---4-(methylsulfanyl)-2-oxobutanoate aminotransferase: SporoP33_06640.
  S-Adenosyl-L-methionine => S-Adenosyl-L-homocysteine. S-Adenosyl-L-methionine + DNA cytosine <=> S-Adenosyl-L-homocysteine + 5-Methylcytosine in DNA (R04858, EC 2.1.1.37). Catalysed by DNA (cytosine-5)-methyltransferase 1: SporoP33_04185.
  L-Methionine => Methanethiol. L-Methionine + H2O <=> Methanethiol + Ammonia + 2-Oxobutanoate (R00654, EC 4.4.1.11). Catalysed by methionine-gamma-lyase: SporoP33_02425.
  Methanethiol => L-Methionine. O-Acetyl-L-homoserine + Methanethiol <=> L-Methionine + Acetate (R00651, EC 2.5.1.49). Catalysed by O-acetylhomoserine (thiol)-lyase: SporoP33_10250.
  L-Homoserine => O-Acetyl-L-homoserine. Acetyl-CoA + L-Homoserine <=> CoA + O-Acetyl-L-homoserine (R01776, EC 2.3.1.31). Catalysed by homoserine O-succinyltransferase/O-acetyltransferase: SporoP33_02970.
  O-Acetyl-L-homoserine => L-Homocysteine. O-Acetyl-L-homoserine + Hydrogen sulfide <=> L-Homocysteine + Acetate (R01287, EC 2.5.1.49). Catalysed by O-acetylhomoserine (thiol)-lyase: SporoP33_10250.
  O-Acetyl-L-homoserine => L-Homocysteine. O-Acetyl-L-homoserine + Thiosulfate + Thioredoxin + H+ <=> L-Homocysteine + Sulfite + Thioredoxin disulfide + Acetate (R02026). Catalysed by cystathionine gamma-synthase: SporoP33_06145; O-acetylhomoserine (thiol)-lyase: SporoP33_10250.
  O-Acetyl-L-homoserine => L-Cystathionine. O-Acetyl-L-homoserine + L-Cysteine <=> L-Cystathionine + Acetate (R03217, EC 2.5.1.48). Catalysed by cystathionine gamma-synthase: SporoP33_06145.
  O-Succinyl-L-homoserine => 2-Oxobutanoate. O-Succinyl-L-homoserine + H2O <=> 2-Oxobutanoate + Succinate + Ammonia (R00999, EC 2.5.1.48). Catalysed by cystathionine gamma-synthase: SporoP33_06145.
  2-Oxobutanoate <=> (S)-2-Aminobutanoate. (S)-2-Aminobutanoate + 2-Oxoglutarate <=> 2-Oxobutanoate + L-Glutamate (R10991, EC 2.6.1.42). Catalysed by branched-chain amino acid aminotransferase: SporoP33_14830, SporoP33_15435.
  O-Succinyl-L-homoserine => L-Homocysteine. O-Succinyl-L-homoserine + Hydrogen sulfide <=> L-Homocysteine + Succinate (R01288, EC 2.5.1.48). Catalysed by cystathionine gamma-synthase: SporoP33_06145.
  L-Cysteine <=> Pyruvate. L-Cysteine + H2O <=> Hydrogen sulfide + Pyruvate + Ammonia (R00782, EC 4.4.1.13). Catalysed by cysteine-S-conjugate beta-lyase: SporoP33_07425.
  3-Sulfino-L-alanine => 3-Sulfinylpyruvate. 3-Sulfino-L-alanine + 2-Oxoglutarate <=> 3-Sulfinylpyruvate + L-Glutamate (R02619, EC 2.6.1.1). Catalysed by aspartate aminotransferase: SporoP33_15255.
  Mercaptopyruvate => Pyruvate. Mercaptopyruvate + Thioredoxin <=> Hydrogen sulfide + Pyruvate + Thioredoxin disulfide (R03105, EC 2.8.1.2). Catalysed by thiosulfate/3-mercaptopyruvate sulfurtransferase: SporoP33_15370.
  L-Cysteine <=> Mercaptopyruvate. L-Cysteine + 2-Oxoglutarate <=> Mercaptopyruvate + Glutamate (R00896, EC 2.6.1.1). Catalysed by aspartate aminotransferase: SporoP33_15255.
  L-Cysteate <=> 3-Sulfopyruvate. L-Cysteate + 2-Oxoglutarate <=> 3-Sulfopyruvate + L-Glutamate (R02433, EC 2.6.1.1). Catalysed by aspartate aminotransferase: SporoP33_15255.
  D-Cysteine => Pyruvate. D-Cysteine + H2O <=> Hydrogen sulfide + Ammonia + Pyruvate (R01874, EC 4.4.1.15). Catalysed by D-cysteine desulfhydrase: SporoP33_09995.
  L-Cystine => Thiocysteine. L-Cystine + H2O <=> Pyruvate + Ammonia + Thiocysteine (R02408, EC 4.4.1.13). Catalysed by cysteine-S-conjugate beta-lyase: SporoP33_07425.
  L-Serine => Dehydroalanine. L-Serine <=> Dehydroalanine + H2O (R00590, EC 4.3.1.17). Catalysed by L-serine dehydratase: SporoP33_06620.
  O-Phospho-L-serine <=> 3-Phosphonooxypyruvate. O-Phospho-L-serine + 2-Oxoglutarate <=> 3-Phosphonooxypyruvate + L-Glutamate (R04173, EC 2.6.1.52). Catalysed by phosphoserine aminotransferase: SporoP33_14745.
  3-Phosphonooxypyruvate <=> 3-Phospho-D-glycerate. 3-Phospho-D-glycerate + NAD+ <=> 3-Phosphonooxypyruvate + NADH + H+ (R01513, EC 1.1.1.95). Catalysed by D-3-phosphoglycerate dehydrogenase / 2-oxoglutarate reductase: SporoP33_02985.
  O-Phospho-L-serine => L-Cysteine. O-Phospho-L-serine + Hydrogen sulfide <=> L-Cysteine + Orthophosphate (R07274, EC 2.5.1.47). Catalysed by cysteine synthase: SporoP33_02670, SporoP33_09705.
  L-Methionine S-oxide => L-Methionine. L-Methionine + Thioredoxin disulfide + H2O <=> L-Methionine S-oxide + Thioredoxin (R02025, EC 1.8.4.14). Catalysed by L-methionine (R)-S-oxide reductase: SporoP33_08605.
  (2R)-3-Sulfolactate <=> 3-Sulfopyruvate. (2R)-3-Sulfolactate + NAD+ <=> 3-Sulfopyruvate + NADH + H+ (R07136, EC 1.1.1.37). Catalysed by malate dehydrogenase: SporoP33_02255, SporoP33_08435.

Compounds on the reference map, across all species
S-Adenosyl-L-methionine; S-Adenosyl-L-homocysteine; Pyruvate; L-Alanine; L-Aspartate; Glutathione; Sulfate; L-Serine; L-Methionine; Sulfite; L-Cysteine; 2-Oxobutanoate; L-Homocysteine; 5'-Methylthioadenosine; 3-Phospho-D-glycerate; L-Homoserine; Hydrogen sulfide; Methanethiol; L-Aspartate 4-semialdehyde; L-Cystine; L-Cysteate; 3-Sulfino-L-alanine; D-Cysteine; Mercaptopyruvate; O-Acetyl-L-serine; O-Phospho-L-serine; O-Acetyl-L-homoserine; O-Succinyl-L-homoserine; S-Adenosylmethioninamine; 4-Methylthio-2-oxobutanoic acid; 1-Aminocyclopropane-1-carboxylate; L-Homocystine; Thiocysteine; Dehydroalanine; L-Cystathionine; (S)-2-Aminobutanoate; L-Methionine S-oxide; 4-Phospho-L-aspartate; 5-Methylthio-D-ribose; N-Formylmethionine; 3-Phosphonooxypyruvate; S-Inosyl-L-homocysteine; S-Ribosyl-L-homocysteine; S-Methyl-5-thio-D-ribose 1-phosphate; S-Methyl-5-thio-D-ribulose 1-phosphate; Nicotianamine; Aminoacyl-L-methionine; S-Glutathionyl-L-cysteine; 3-Sulfinylpyruvate; 3-Sulfopyruvate; 3-Mercaptolactate; S-Sulfo-L-cysteine; Ethylene; 3-(Methylthio)propanoate; Sulfur dioxide; 1-Deoxy-D-xylulose 5-phosphate; HSO3-; (S)-3-Sulfolactate; (2R)-3-Sulfolactate; 1,2-Dihydroxy-5-(methylthio)pent-1-en-3-one; 2,3-Diketo-5-methylthiopentyl-1-phosphate; 2-Hydroxy-3-keto-5-methylthiopentenyl-1-phosphate; N-Acyl-L-homoserine lactone; 5'-S-Methyl-5'-thioinosine; gamma-L-Glutamyl-L-2-aminobutyrate; Ophthalmate; S-Methyl-1-thio-D-xylulose 5-phosphate

Modules complete in this genome
  Cysteine biosynthesis, serine => cysteine (M00021)
  Methionine biosynthesis, aspartate => homoserine => methionine (M00017)

Related pathways
  Glycolysis / Gluconeogenesis; Alanine, aspartate and glutamate metabolism; Glycine, serine and threonine metabolism; Valine, leucine and isoleucine biosynthesis; Taurine and hypotaurine metabolism; Glutathione metabolism; Pyruvate metabolism; Propanoate metabolism; Pantothenate and CoA biosynthesis; Terpenoid backbone biosynthesis; Sulfur metabolism
